Pathway: Cobalamin transport and metabolism - Sulfurisphaera ohwakuensis
KEGG pathway soh04980
Organism: Sulfurisphaera ohwakuensis (Prokaryotes > Archaea > Thermoproteota > Sulfurisphaera)
Derived from the reference map by orthology, which does not show that the pathway is active here.
Class: Organismal Systems > Digestive system

[Interactions and regulation (reference wiring, genes placed by orthology)]
* D1869_08190 [MMAB]/D1869_11920 [MMAB] activates Cob(II)alamin by binding.
* Cobamide coenzyme binds meaB.

[Genes]
* D1869_08190: cob(I)yrinic acid a,c-diamide adenosyltransferase [K00798; EC 2.5.1.17]
* D1869_11920: cob(I)yrinic acid a,c-diamide adenosyltransferase [K00798; EC 2.5.1.17]
* meaB (D1869_11505): methylmalonyl Co-A mutase-associated GTPase MeaB [K07588; EC 3.6.5.-]
